Organism: Polaribacter irgensii 23-P. Proteins placed by automatic annotation (unreviewed entries).

Sub-pathway: UDP-alpha-D-glucuronate from UDP-alpha-D-glucose
Step 1 of 1: UDP-glucose 6-dehydrogenase (EC 1.1.1.22). Genes: PI23P_06520 (A4BYL3)
  UDP-alpha-D-glucose + 2 NAD(+) + H2O = UDP-alpha-D-glucuronate + 2 NADH + 3 H(+) [RHEA:23596]

Pathway: UDP-alpha-D-glucuronate biosynthesis (nucleotide-sugar biosynthesis) in Polaribacter irgensii 23-P.
